# O-Antigen nucleotide sugar biosynthesis - Corynebacterium glucuronolyticum
KEGG pathway cglu00541
Organism: Corynebacterium glucuronolyticum (Prokaryotes > Bacteria > Actinomycetota > Corynebacterium)
The steps and any description are KEGG's general ones. This genome's genes are matched to them by orthology.
Class: Metabolism > Glycan biosynthesis and metabolism

[dTDP-L-Rha biosynthesis, Glc-1P => dTDP-L-Rha (module M00793, complete in this genome)]
Step 1: D-Glucose 1-phosphate => dTDP-glucose. dTTP + D-Glucose 1-phosphate <=> Diphosphate + dTDP-glucose (R02328, EC 2.7.7.24). Catalysed by glucose-1-phosphate thymidylyltransferase: rfbA (I6J20_07715).
Step 2: dTDP-glucose => dTDP-4-oxo-6-deoxy-D-glucose. dTDP-glucose <=> dTDP-4-oxo-6-deoxy-D-glucose + H2O (R06513, EC 4.2.1.46). Catalysed by dTDP-glucose 4,6-dehydratase: rfbB (I6J20_07740).
Step 3: dTDP-4-oxo-6-deoxy-D-glucose <=> dTDP-4-dehydro-beta-L-rhamnose (R06514, EC 5.1.3.13). Catalysed by dTDP-4-dehydrorhamnose 3,5-epimerase: rfbC (I6J20_07720).
Step 4: dTDP-4-dehydro-beta-L-rhamnose => dTDP-L-rhamnose. dTDP-L-rhamnose + NADP+ <=> dTDP-4-dehydro-beta-L-rhamnose + NADPH + H+ (R02777, EC 1.1.1.133). Catalysed by dTDP-4-dehydrorhamnose reductase: I6J20_06700.

[Further reactions]
* UDP-glucose => UDP-glucuronate. UDP-glucose + H2O + 2 NAD+ <=> UDP-glucuronate + 2 NADH + 2 H+ (R00286, EC 1.1.1.22). Catalysed by UDPglucose 6-dehydrogenase: I6J20_11245.
* UDP-N-acetyl-alpha-D-glucosamine <=> UDP-N-acetyl-D-mannosamine (R00420, EC 5.1.3.14). Catalysed by UDP-N-acetylglucosamine 2-epimerase (non-hydrolysing): wecB (I6J20_08945).
* D-Glucose 1-phosphate <=> UDP-glucose. UTP + D-Glucose 1-phosphate <=> Diphosphate + UDP-glucose (R00289, EC 2.7.7.9). Catalysed by UTP--glucose-1-phosphate uridylyltransferase: I6J20_05835.
* N-Acetyl-alpha-D-glucosamine 1-phosphate => UDP-N-acetyl-alpha-D-glucosamine. UTP + N-Acetyl-alpha-D-glucosamine 1-phosphate <=> Diphosphate + UDP-N-acetyl-alpha-D-glucosamine (R00416, EC 2.7.7.23). Catalysed by bifunctional UDP-N-acetylglucosamine pyrophosphorylase / glucosamine-1-phosphate N-acetyltransferase: glmU (I6J20_05700).

[Other genes on the map]
* galE (I6J20_02760): UDP-glucose 4-epimerase GalE [K01784; EC 5.1.3.2]
* I6J20_08010: NAD-dependent epimerase/dehydratase family protein [K01784; EC 5.1.3.2]
* glf (I6J20_10850): UDP-galactopyranose mutase [K01854; EC 5.4.99.9]
* manA (I6J20_06660): mannose-6-phosphate isomerase, class I [K01809; EC 5.3.1.8]
* I6J20_06670: phosphomannomutase/phosphoglucomutase [K01840; EC 5.4.2.8]
* I6J20_06825: phospho-sugar mutase [K01840; EC 5.4.2.8]
* I6J20_09230: phospho-sugar mutase [K01840; EC 5.4.2.8]

[Modules complete in this genome]
* dTDP-L-Rha biosynthesis, Glc-1P => dTDP-L-Rha (M00793)
